2699836.3 (emmamglass/ProbioticsAndWomensHealth): Pentose and glucuronate interconversions
Organism: Staphylococcus roterodami
9 reactions and 13 genes.
The model file names no subsystems; reactions are grouped by the subsystem or pathway that their identifiers have in BiGG, VMH, KEGG or MetaCyc, so a group may be only a fragment of its pathway.
Gene identifiers with a prefix, such as sau:SA0162, appear to be sequence matches in KEGG and can belong to other species.

1. 2,5-dioxopentanoate:NADP+ 5-oxidoreductase, EC 1.2.1.26, 1.2.1.3
   2,5-Dioxopentanoate + H2O + NADP <=> 2-Oxoglutarate + NADPH + 2 H+  (cytosol)
   Genes: sau:SA0162 or suh:SAMSHR1132_17650 or suh:SAMSHR1132_19450

2. D-Altronate:NAD+ 3-oxidoreductase, EC 1.1.1.58
   D-Altronate + NAD <=> D-Tagaturonate + NADH + H+  (cytosol)
   Genes: sbu:SpiBuddy_3010

3. CTP:D-ribitol-5-phosphate cytidylyltransferase, EC 2.7.7.40
   Ribitol 5-phosphate + CTP <=> CDP-ribitol + PPi  (cytosol)
   Genes: suh:SAMSHR1132_02190 or sab:SAB0194

4. GALU, EC 2.7.7.9
   UTP + Glucose-1-phosphate <=> PPi + UDP-glucose  (cytosol)
   Genes: sam:MW2419

5. 2,3-cis-polyol(DPN) dehydrogenase (C3-5), EC 1.1.1.9
   Xylitol + NAD <=> D-Lyxulose + NADH + H+  (cytosol)
   Genes: suh:SAMSHR1132_02160 or suh:SAMSHR1132_02180

6. D-Ribitol-5-phosphate:NADP+ 2-oxidoreductase, EC 1.1.1.137, 1.1.1.405
   NADP + Ribitol 5-phosphate <=> NADPH + H+ + D-Ribulose5-phosphate  (cytosol)
   Genes: suh:SAMSHR1132_02240 or suh:SAMSHR1132_02200

7. ATP:D-ribulose 5-phosphotransferase, EC 2.7.1.16
   alpha-D-Ribulose + ATP <=> ADP + H+ + D-Ribulose5-phosphate  (cytosol)
   Genes: suh:SAMSHR1132_04960

8. ATP:L-ribulose 5-phosphotransferase, EC 2.7.1.16
   L-Ribulose + ATP <=> L-ribulose-5-phosphate + ADP + H+  (cytosol)
   Genes: suh:SAMSHR1132_04960

9. Ribulose Phosphate 3 Epimerase, EC 5.-.-.-, 5.1.3.1, 5.1.3.22
   L-ribulose-5-phosphate <=> L-Xylulose 5-phosphate  (cytosol)
   Genes: src:M271_39285

Genes: sau:SA0162, suh:SAMSHR1132_17650, suh:SAMSHR1132_19450, sbu:SpiBuddy_3010, suh:SAMSHR1132_02190, sab:SAB0194, src:M271_39285, sam:MW2419, suh:SAMSHR1132_02160, suh:SAMSHR1132_02180, suh:SAMSHR1132_02240, suh:SAMSHR1132_02200, suh:SAMSHR1132_04960